A KEGG organism pathway
Organism: Aurantiacibacter atlanticus (Prokaryotes > Bacteria > Alphaproteobacteria > Aurantiacibacter)
Derived from the reference map by orthology, which does not show that the pathway is active here.

[Reactions]
- L-Tyrosine => L-Tyrosyl-tRNA(Tyr). ATP + L-Tyrosine + tRNA(Tyr) <=> AMP + Diphosphate + L-Tyrosyl-tRNA(Tyr) (R02918, EC 6.1.1.1). Catalysed by tyrosyl-tRNA synthetase: CP97_09880.
- L-Alanine => L-Alanyl-tRNA. ATP + L-Alanine + tRNA(Ala) <=> AMP + Diphosphate + L-Alanyl-tRNA (R03038, EC 6.1.1.7). Catalysed by alanyl-tRNA synthetase: CP97_07550.
- L-Arginine => L-Arginyl-tRNA(Arg). ATP + L-Arginine + tRNA(Arg) <=> AMP + Diphosphate + L-Arginyl-tRNA(Arg) (R03646, EC 6.1.1.19). Catalysed by arginyl-tRNA synthetase: CP97_12315.
- L-Asparaginyl-tRNA(Asn) => L-Aspartyl-tRNA(Asn). L-Asparaginyl-tRNA(Asn) + L-Glutamate + Orthophosphate + ADP <=> L-Aspartyl-tRNA(Asn) + L-Glutamine + ATP + H2O (R04212, EC 6.3.5.6). Catalysed by aspartyl-tRNA(Asn)/glutamyl-tRNA(Gln) amidotransferase subunit A: CP97_12425; aspartyl-tRNA(Asn)/glutamyl-tRNA(Gln) amidotransferase subunit B: CP97_12420; aspartyl-tRNA(Asn)/glutamyl-tRNA(Gln) amidotransferase subunit C: CP97_12430.
- L-Cysteine => L-Cysteinyl-tRNA(Cys). ATP + L-Cysteine + tRNA(Cys) <=> AMP + Diphosphate + L-Cysteinyl-tRNA(Cys) (R03650, EC 6.1.1.16). Catalysed by cysteinyl-tRNA synthetase: CP97_10780.
- Glutaminyl-tRNA => L-Glutamyl-tRNA(Gln). Glutaminyl-tRNA + L-Glutamate + Orthophosphate + ADP <=> L-Glutamyl-tRNA(Gln) + L-Glutamine + ATP + H2O (R03905, EC 6.3.5.7). Catalysed by aspartyl-tRNA(Asn)/glutamyl-tRNA(Gln) amidotransferase subunit A: CP97_12425; aspartyl-tRNA(Asn)/glutamyl-tRNA(Gln) amidotransferase subunit B: CP97_12420; aspartyl-tRNA(Asn)/glutamyl-tRNA(Gln) amidotransferase subunit C: CP97_12430.
- Glycine => Glycyl-tRNA(Gly). ATP + Glycine + tRNA(Gly) <=> AMP + Diphosphate + Glycyl-tRNA(Gly) (R03654, EC 6.1.1.14). Catalysed by glycyl-tRNA synthetase alpha chain: CP97_09835; glycyl-tRNA synthetase beta chain: CP97_09840.
- L-Histidine => L-Histidyl-tRNA(His). ATP + L-Histidine + tRNA(His) <=> AMP + Diphosphate + L-Histidyl-tRNA(His) (R03655, EC 6.1.1.21). Catalysed by histidyl-tRNA synthetase: CP97_03275.
- L-Isoleucine => L-Isoleucyl-tRNA(Ile). ATP + L-Isoleucine + tRNA(Ile) <=> AMP + Diphosphate + L-Isoleucyl-tRNA(Ile) (R03656, EC 6.1.1.5). Catalysed by isoleucyl-tRNA synthetase: CP97_02485.
- L-Leucine => L-Leucyl-tRNA. ATP + L-Leucine + tRNA(Leu) <=> AMP + Diphosphate + L-Leucyl-tRNA (R03657, EC 6.1.1.4). Catalysed by leucyl-tRNA synthetase: CP97_01485.
- L-Lysine => L-Lysyl-tRNA. ATP + L-Lysine + tRNA(Lys) <=> AMP + Diphosphate + L-Lysyl-tRNA (R03658, EC 6.1.1.6). Catalysed by lysyl-tRNA synthetase, class I: CP97_10705.
- L-Methionine => L-Methionyl-tRNA. ATP + L-Methionine + tRNA(Met) <=> AMP + Diphosphate + L-Methionyl-tRNA (R03659, EC 6.1.1.10). Catalysed by methionyl-tRNA synthetase: CP97_10120.
- L-Methionyl-tRNA + 10-Formyltetrahydrofolate <=> Tetrahydrofolate + N-Formylmethionyl-tRNA (R03940, EC 2.1.2.9). Catalysed by methionyl-tRNA formyltransferase: CP97_06045, CP97_11170.
- L-Phenylalanine => L-Phenylalanyl-tRNA(Phe). ATP + L-Phenylalanine + tRNA(Phe) <=> AMP + Diphosphate + L-Phenylalanyl-tRNA(Phe) (R03660, EC 6.1.1.20). Catalysed by phenylalanyl-tRNA synthetase alpha chain: CP97_02770; phenylalanyl-tRNA synthetase beta chain: CP97_02775.
- L-Proline => L-Prolyl-tRNA(Pro). ATP + L-Proline + tRNA(Pro) <=> AMP + Diphosphate + L-Prolyl-tRNA(Pro) (R03661, EC 6.1.1.15). Catalysed by prolyl-tRNA synthetase: CP97_10040.
- L-Serine => L-Seryl-tRNA(Ser). ATP + L-Serine + tRNA(Ser) <=> AMP + Diphosphate + L-Seryl-tRNA(Ser) (R03662, EC 6.1.1.11). Catalysed by seryl-tRNA synthetase: CP97_05010.
- L-Threonine => L-Threonyl-tRNA(Thr). ATP + L-Threonine + tRNA(Thr) <=> AMP + Diphosphate + L-Threonyl-tRNA(Thr) (R03663, EC 6.1.1.3). Catalysed by threonyl-tRNA synthetase: CP97_01550.
- L-Tryptophan => L-Tryptophanyl-tRNA(Trp). ATP + L-Tryptophan + tRNA(Trp) <=> AMP + Diphosphate + L-Tryptophanyl-tRNA(Trp) (R03664, EC 6.1.1.2). Catalysed by tryptophanyl-tRNA synthetase: CP97_04195.
- L-Valine => L-Valyl-tRNA(Val). ATP + L-Valine + tRNA(Val) <=> AMP + Diphosphate + L-Valyl-tRNA(Val) (R03665, EC 6.1.1.9). Catalysed by valyl-tRNA synthetase: CP97_12495.
- L-Aspartate => L-Aspartyl-tRNA(Asp). tRNA(Asp) + L-Aspartate + ATP <=> L-Aspartyl-tRNA(Asp) + Diphosphate + AMP (R05577, EC 6.1.1.12). Catalysed by aspartyl-tRNA synthetase: CP97_08785.
- L-Glutamate => L-Glutamyl-tRNA(Glu). tRNA(Glu) + L-Glutamate + ATP <=> L-Glutamyl-tRNA(Glu) + Diphosphate + AMP (R05578, EC 6.1.1.17). Catalysed by glutamyl-tRNA synthetase: CP97_09610, CP97_03470.
- L-Serine => L-Seryl-tRNA(Sec). ATP + L-Serine + tRNA(Sec) <=> AMP + Diphosphate + L-Seryl-tRNA(Sec) (R08218, EC 6.1.1.11). Catalysed by seryl-tRNA synthetase: CP97_05010.

[Other genes on the map]
- CP97_t043: tRNA-Ala [K14218]
- CP97_t022: tRNA-Ala [K14218]
- CP97_t018: tRNA-Ala [K14218]
- CP97_t001: tRNA-Arg [K14219]
- CP97_t027: tRNA-Arg [K14219]
- CP97_t024: tRNA-Arg [K14219]
- CP97_t006: tRNA-Arg [K14219]
- CP97_t028: tRNA-Asn [K14220]
- CP97_t044: tRNA-Asp [K14221]
- CP97_t036: tRNA-Cys [K14222]
- CP97_t042: tRNA-Gln [K14223]
- CP97_t032: tRNA-Gln [K14223]
- CP97_t010: tRNA-Glu [K14224]
- CP97_t009: tRNA-Glu [K14224]
- CP97_t039: tRNA-Gly [K14225]
- CP97_t023: tRNA-Gly [K14225]
- CP97_t020: tRNA-Gly [K14225]
- CP97_t004: tRNA-His [K14226]
- CP97_t017: tRNA-Ile [K14227]
- CP97_t034: tRNA-Leu [K14228]
- CP97_t014: tRNA-Leu [K14228]
- CP97_t038: tRNA-Leu [K14228]
- CP97_t045: tRNA-Leu [K14228]
- CP97_t040: tRNA-Leu [K14228]
- CP97_t041: tRNA-Lys [K14229]
- CP97_t008: tRNA-Lys [K14229]
- CP97_t019: tRNA-Met [K14230]
- CP97_t005: tRNA-Met [K14230]
- CP97_t026: tRNA-Met [K14230]
- CP97_t011: tRNA-Phe [K14231]
- CP97_t029: tRNA-Pro [K14232]
- CP97_t030: tRNA-Pro [K14232]
- CP97_t002: tRNA-Pro [K14232]
- CP97_t025: tRNA-Ser [K14233]
- CP97_t015: tRNA-Ser [K14233]
- CP97_t007: tRNA-Ser [K14233]
- CP97_t021: tRNA-Ser [K14233]
- CP97_t037: tRNA-Thr [K14234]
- CP97_t012: tRNA-Thr [K14234]
- CP97_t013: tRNA-Thr [K14234]
- CP97_t016: tRNA-Trp [K14235]
- CP97_t003: tRNA-Tyr [K14236]
- CP97_t035: tRNA-Val [K14237]
- CP97_t031: tRNA-Val [K14237]
- CP97_t033: tRNA-Val [K14237]

The pathway described above: Aminoacyl-tRNA biosynthesis - Aurantiacibacter atlanticus
KEGG pathway ery00970
Class: Genetic Information Processing > Translation
